One subsystem of Lelliottia_amnigena_S10_bc10_testmultiplegenomes (TheMEMOLab/SalmonMicrobialGenomeAtlas_SMGA), a genome-scale metabolic model of Lelliottia amnigena: 3 reactions and 9 genes.
The model file names no subsystems; reactions are grouped by the subsystem or pathway that their identifiers have in BiGG, VMH, KEGG or MetaCyc, so a group may be only a fragment of its pathway.

- D-Fructose 6-phosphate + Glyceraldehyde 3-phosphate ⇌ D-Xylulose 5-phosphate + D-Erythrose 4-phosphate in the cytosol. D Fructose 6 phosphate D glyceraldehyde 3 phosphate glycolaldehyde transferase (EC 2.2.1.1), encoded by (Lelliottia_amnigena_S10_bc10__testmultiplegenomes.RAST.CDS.1300 or Lelliottia_amnigena_S10_bc10__testmultiplegenomes.RAST.CDS.1301 or Lelliottia_amnigena_S10_bc10__testmultiplegenomes.RAST.CDS.1867 or Lelliottia_amnigena_S10_bc10__testmultiplegenomes.RAST.CDS.1868) or Lelliottia_amnigena_S10_bc10__testmultiplegenomes.RAST.CDS.1175 or Lelliottia_amnigena_S10_bc10__testmultiplegenomes.RAST.CDS.1176.
- Sedoheptulose 1,7-bisphosphate ⇌ Dihydroxyacetone phosphate + D-Erythrose 4-phosphate in the cytosol. Sedoheptulose 1 7 bisphosphate D glyceraldehyde 3 phosphate lyase (EC 4.1.2.-, 4.1.2.13), encoded by Lelliottia_amnigena_S10_bc10__testmultiplegenomes.RAST.CDS.1864 or Lelliottia_amnigena_S10_bc10__testmultiplegenomes.RAST.CDS.985.
- ATP + D-Ribulose 5-phosphate → H+ + ADP + D-Ribulose 1,5-bisphosphate in the cytosol. ATP D ribulose 5 phosphate 1 phosphotransferase (EC 2.7.1.19), encoded by Lelliottia_amnigena_S10_bc10__testmultiplegenomes.RAST.CDS.2368.

Subsystem: Carbon fixation in photosynthetic organisms